Organism: Rosenbergiella nectarea. Proteins placed by automatic annotation (unreviewed entries).

Sub-pathway: L-homoserine from L-aspartate
Step 1 of 3: aspartate kinase (EC 2.7.2.4). Genes: SAMN05216522_1175 (A0A1H9MNE7)
  L-aspartate + ATP = 4-phospho-L-aspartate + ADP [RHEA:23776]
Step 1 of 3: aspartate kinase (EC 2.7.2.4); homoserine dehydrogenase (EC 1.1.1.3). Genes: SAMN05216522_101414 (A0A1H9DUK1), SAMN05216522_109158 (A0A1H9KJ89)
  L-aspartate + ATP = 4-phospho-L-aspartate + ADP [RHEA:23776]
  L-homoserine + NAD(+) = L-aspartate 4-semialdehyde + NADH + H(+) [RHEA:15757]
  L-homoserine + NADP(+) = L-aspartate 4-semialdehyde + NADPH + H(+) [RHEA:15761]
Step 2 of 3: aspartate-semialdehyde dehydrogenase (EC 1.2.1.11). Genes: asd (SAMN05216522_11057, A0A1H9KVQ2)
  L-aspartate 4-semialdehyde + phosphate + NADP(+) = 4-phospho-L-aspartate + NADPH + H(+) [RHEA:24284]

Sub-pathway: O-succinyl-L-homoserine from L-homoserine
Step 1 of 1: homoserine O-succinyltransferase (EC 2.3.1.46). Genes: metAS (SAMN05216522_1172, A0A1H9MPU8)
  L-homoserine + succinyl-CoA = O-succinyl-L-homoserine + CoA [RHEA:22008]

Pathway: L-methionine biosynthesis via de novo pathway (amino-acid biosynthesis) in Rosenbergiella nectarea.
